Coenzyme A biosynthesis in Flavobacterium hydrocarbonoxydans

Class: Cofactor biosynthesis. Proteins placed by automatic annotation (unreviewed entries).

Sub-pathway: CoA from (R)-pantothenate
Step 1 of 5: pantothenate kinase (EC 2.7.1.33). Genes: coaX (GON26_15615, A0A6I4NN09)
  (R)-pantothenate + ATP = (R)-4'-phosphopantothenate + ADP + H(+) [RHEA:16373]
Step 3 of 5: phosphopantothenoylcysteine decarboxylase (EC 4.1.1.36); phosphopantothenate--cysteine ligase (CTP) (EC 6.3.2.5). Genes: coaBC (GON26_07780, A0A6I4NRD6)
  N-[(R)-4-phosphopantothenoyl]-L-cysteine + H(+) = (R)-4'-phosphopantetheine + CO2 [RHEA:16793]
  (R)-4'-phosphopantothenate + L-cysteine + CTP = N-[(R)-4-phosphopantothenoyl]-L-cysteine + CMP + diphosphate + H(+) [RHEA:19397]
Step 4 of 5: pantetheine-phosphate adenylyltransferase (EC 2.7.7.3). Genes: coaD (GON26_10925, A0A6I4NL68)
  (R)-4'-phosphopantetheine + ATP + H(+) = 3'-dephospho-CoA + diphosphate [RHEA:19801]
Step 5 of 5: dephospho-CoA kinase (EC 2.7.1.24). Genes: coaE (GON26_07755, A0A6I4NT58)
  3'-dephospho-CoA + ATP = ADP + CoA + H(+) [RHEA:18245]
